# Cytokine-cytokine receptor interaction - Sceloporus undulatus (fence lizard)
KEGG pathway sund04060
Organism: Sceloporus undulatus (fence lizard) (Eukaryotes > Animals > Reptiles > Squamata)
The steps and any description are KEGG's general ones. This genome's genes are matched to them by orthology.
Class: Environmental Information Processing > Signaling molecules and interaction

[Interactions and regulation (reference wiring, genes placed by orthology)]
  IL6 activates the complex of IL6ST/121936948 [IL6ST] + IL6R.
  121920523 [IFNA] group (121920523 [IFNA], 121920524 [IFNA], 121920526 [IFNA], 121920528 [IFNA], 121920529 [IFNA], 121923586 [IFNA], 121924215 [IFNA]) activates the complex of IFNAR2 + IFNAR1.
  121922683 [TNF]/121922772 [TNF] activates 121922349 [TNFRSF1A] and 121936976 [TNFRSF1B].
  121923364 [CCL19] activates ACKR4 and CCR7.
  121916772 [CCL4] activates 121932494 [CCR5]/121935152 [CCR5].
  121930577 [IL8]/121932474 [IL8]/121934343 [IL8] activates 121919133 [CXCR2].
  IL11 activates the complex of IL11RA + IL6ST/121936948 [IL6ST].
  121920449 [IL23A] activates IL12RB1.
  121932039 [IFNG] activates the complex of IFNGR2 + 121919247 [IFNGR1].
  TNFSF14 activates TNFRSF14.
  FASLG activates FAS.
  121917546 [TGFB1]/121917598 [TGFB1] is linked to the complex of TGFBR1 + TGFBR2 (relation type not given).
  TGFB2/121915414 [TGFB2] is linked to the complex of TGFBR1 + TGFBR2 (relation type not given).
  TGFB3 is linked to the complex of TGFBR1 + TGFBR2 and the complex of ACVRL1 + TGFBR2 (relation type not given).
  BMP2 group (BMP2, 121917554 [BMP2], 121917608 [BMP2], 121936500 [BMP2]) activates the complex of BMPR1A + ACVR2A, the complex of BMPR1A + ACVR2B, the complex of BMPR1A + BMPR2, the complex of ACVR2A + BMPR1B, the complex of BMPR1B + ACVR2B and the complex of BMPR2 + BMPR1B.
  BMP4 activates the complex of BMPR1A + ACVR2A, the complex of BMPR1A + ACVR2B, the complex of BMPR1A + BMPR2, the complex of ACVR2A + BMPR1B, the complex of BMPR1B + ACVR2B and the complex of BMPR2 + BMPR1B.
  GDF5 activates the complex of BMPR1A + ACVR2A, the complex of BMPR1A + ACVR2B, the complex of BMPR1A + BMPR2, the complex of ACVR2A + BMPR1B, the complex of BMPR1B + ACVR2B and the complex of BMPR2 + BMPR1B.
  GDF6 activates the complex of BMPR1A + ACVR2A, the complex of BMPR1A + ACVR2B, the complex of BMPR1A + BMPR2, the complex of ACVR2A + BMPR1B, the complex of BMPR1B + ACVR2B and the complex of BMPR2 + BMPR1B.
  121916773 [CCL5]/121916905 [CCL5] activates CCR4 and 121932494 [CCR5]/121935152 [CCR5].
  IL15 activates the complex of IL15RA + IL2RG + IL2RB.
  EBI3/121933787 [IL27]/121936952 [EBI3] activates the complex of IL27RA + IL6ST/121936948 [IL6ST].
  IL1B activates IL1RAP and IL1R2.
  121932636 [IL36RN] activates IL1RAP.
  TNFSF15 activates TNFRSF25.
  TNFSF10 activates 121935055 [TNFRSF10A_B].
  GDF2 is linked to the complex of ACVRL1 + ACVR2A and the complex of ACVRL1 + BMPR2 (relation type not given).
  BMP10 is linked to the complex of ACVRL1 + ACVR2A and the complex of ACVRL1 + BMPR2 (relation type not given).
  INHA is linked to ACVR2A and ACVR2B (relation type not given).
  BMP3 is linked to ACVR2B (relation type not given).
  GDF7 activates the complex of BMPR1A + ACVR2A, the complex of BMPR1A + ACVR2B, the complex of BMPR1A + BMPR2, the complex of ACVR2A + BMPR1B, the complex of BMPR1B + ACVR2B and the complex of BMPR2 + BMPR1B.
  BMP15 activates the complex of BMPR2 + BMPR1B.
  121931533 [CXCL13] activates CXCR5.
  CXCL12 activates CXCR4 and ACKR3.
  CLCF1 activates the complex of CNTFR + LIFR + IL6ST/121936948 [IL6ST].
  CNTF activates the complex of CNTFR + LIFR + IL6ST/121936948 [IL6ST].
  LIF activates the complex of LIFR + IL6ST/121936948 [IL6ST].
  121932669 [IL36G] activates IL1RAP.
  121934420 [IL18] activates the complex of IL18RAP + IL18R1.
  EDA activates EDAR.
  EDA activates EDA2R.
  NGF activates NGFR/121934762 [NGFR].
  GDF11 is linked to the complex of TGFBR1 + ACVR2A, the complex of TGFBR1 + ACVR2B, the complex of ACVR1B + ACVR2A and the complex of ACVR1B + ACVR2B (relation type not given).
  121936710 [OSM] activates the complex of LIFR + IL6ST/121936948 [IL6ST].
  121936710 [OSM] activates the complex of 121922770 [OSMR] + IL6ST/121936948 [IL6ST].
  TNFSF11 activates TNFRSF11B and TNFRSF11A.
  121933940 [TNFSF12] activates TNFRSF12A.
  INHBA is linked to the complex of ACVR1B + ACVR2A and the complex of ACVR1B + ACVR2B (relation type not given).
  INHBB is linked to the complex of ACVR1B + ACVR2A, the complex of ACVR1B + ACVR2B, the complex of ACVR1C + ACVR2A and the complex of ACVR1C + ACVR2B (relation type not given).
  NODAL/121932578 [NODAL] is linked to the complex of ACVR1B + ACVR2A, the complex of ACVR1B + ACVR2B, the complex of ACVR1C + ACVR2A and the complex of ACVR1C + ACVR2B (relation type not given).
  MSTN activates the complex of TGFBR1 + ACVR2B and the complex of ACVR1B + ACVR2B.
  BMP5 activates the complex of ACVR2A + ACVR1, the complex of ACVR1 + ACVR2B, the complex of BMPR2 + ACVR1, the complex of BMPR1A + ACVR2A, the complex of BMPR1A + ACVR2B, the complex of BMPR1A + BMPR2, the complex of BMPR1B + ACVR2A, the complex of BMPR1B + ACVR2B and the complex of BMPR2 + BMPR1B.
  BMP6 activates the complex of ACVR2A + ACVR1, the complex of ACVR1 + ACVR2B, the complex of BMPR2 + ACVR1, the complex of BMPR1A + ACVR2A, the complex of BMPR1A + ACVR2B, the complex of BMPR1A + BMPR2, the complex of BMPR1B + ACVR2A, the complex of BMPR1B + ACVR2B and the complex of BMPR2 + BMPR1B.
  BMP7 activates the complex of ACVR2A + ACVR1, the complex of ACVR1 + ACVR2B, the complex of BMPR2 + ACVR1, the complex of BMPR1A + ACVR2A, the complex of BMPR1A + ACVR2B, the complex of BMPR1A + BMPR2, the complex of BMPR1B + ACVR2A, the complex of BMPR1B + ACVR2B and the complex of BMPR2 + BMPR1B.
  121915301 [BMP8] activates the complex of ACVR2A + ACVR1, the complex of ACVR1 + ACVR2B, the complex of BMPR2 + ACVR1, the complex of BMPR1A + ACVR2A, the complex of BMPR1A + ACVR2B, the complex of BMPR1A + BMPR2, the complex of BMPR1B + ACVR2A, the complex of BMPR1B + ACVR2B and the complex of BMPR2 + BMPR1B.
  121926530 [XCL] activates XCR1.
  IL10 activates the complex of IL10RB + IL10RA.
  121925635 [IL17F] activates the complex of IL17RA + IL17RC.
  IL17B activates IL17RB.
  IL17C activates IL17RE.
  CD40LG activates CD40.
  121927996 [TNFSF4] activates 121936394 [TNFRSF4].
  GDF9 is linked to the complex of ACVR1B + BMPR2 (relation type not given).
  CCL28 activates CCR10.
  CCL20 activates CCR6.
  CX3CL1 activates CX3CR1.
  121933283 [EPO]/121933948 [EPO] activates EPOR.
  121933638 [GH] activates GHR.
  PRL activates PRLR/121918675 [PRLR].
  THPO activates MPL.
  IL22 activates the complex of IL10RB + IL22RA1.
  IL16 activates 121920593 [CD4].
  AMH is linked to the complex of ACVR1 + AMHR2 and the complex of BMPR1A + AMHR2 (relation type not given).
  121935230 [CSF3] activates CSF3R.
  LEP activates LEPR.
  121915561 [IFNL2_3] activates the complex of IL10RB + IFNLR1.
  CSF1 activates CSF1R.

[Genes]
  NGF (121928752): beta-nerve growth factor isoform X1 [K02582]
  NGFR (121932386): tumor necrosis factor receptor superfamily member 16 [K02583]
  121934762: tumor necrosis factor receptor superfamily member 16 [K02583]
  121922683: tumor necrosis factor superfamily, member 2 [K03156]
  121922772: tumor necrosis factor superfamily, member 2 [K03156]
  121922349: tumor necrosis factor receptor superfamily member 1A [K03158]
  CD40 (121929790): tumor necrosis factor receptor superfamily member 5 [K03160]
  CD40LG (121937142): tumor necrosis factor ligand superfamily member 5 [K03161]
  CCR4 (121934626): C-C chemokine receptor type 4 [K04179]
  121932494: C-C chemokine receptor type 5-like [K04180]
  121935152: C-C chemokine receptor type 5-like isoform X1 [K04180]
  CCR6 (121919486): C-C chemokine receptor type 6 [K04181]
  CCR7 (121934536): C-C chemokine receptor type 7 [K04182]
  CCR9 (121932704): C-C chemokine receptor type 9 [K04184]
  CCR10 (121934923): C-C chemokine receptor type 10 [K04185]
  ACKR4 (121933576): atypical chemokine receptor 4 [K04186]
  CXCR4 (121931002): C-X-C chemokine receptor type 4 [K04189]
  CXCR5 (121933084): C-X-C chemokine receptor type 5 [K04190]
  CXCR6 (121933339): C-X-C chemokine receptor type 6 [K04191]
  CX3CR1 (121934765): CX3C chemokine receptor 1 isoform X1 [K04192]
  XCR1 (121934998): XC chemokine receptor 1 [K04193]
  ACKR3 (121936170): C-X-C chemokine receptor type 7 (atypical chemokine receptor 3) [K04304]
  IL1R2 (121924889): interleukin 1 receptor type II [K04387]
  TGFBR2 (121934614): TGF-beta receptor type-2 isoform X1 [K04388; EC 2.7.11.30]
  FASLG (121927998): tumor necrosis factor ligand superfamily member 6 [K04389]
  FAS (121926093): tumor necrosis factor receptor superfamily member 6 isoform X1 [K04390]
  IL1B (121932679): interleukin-1 beta [K04519]
  BMP4 (121920015): bone morphogenetic protein 4 [K04662]
  BMP5 (121919922): bone morphogenetic protein 5 [K04663]
  GDF5 (121929752): growth/differentiation factor 5 [K04664]
  AMH (121937062): muellerian-inhibiting factor [K04665]
  NODAL (121926461): nodal homolog [K04666]
  121932578: nodal [K04666]
  INHBA (121934724): inhibin beta A chain [K04667]
  ACVR2A (121919301): activin receptor type-2A isoform X1 [K04670; EC 2.7.11.30]
  BMPR2 (121922601): bone morphogenetic protein receptor type-2 [K04671; EC 2.7.11.30]
  AMHR2 (121923188): anti-Muellerian hormone type-2 receptor isoform X1 [K04672; EC 2.7.11.30]
  BMPR1A (121926643): LOW QUALITY PROTEIN: bone morphogenetic protein receptor type-1A [K04673; EC 2.7.11.30]
  TGFBR1 (121934210): TGF-beta receptor type-1 [K04674; EC 2.7.11.30]
  ACVR1 (121934475): activin receptor type-1 isoform X1 [K04675; EC 2.7.11.30]
  121932039: interferon gamma [K04687]
  TNFSF10 (121925445): tumor necrosis factor ligand superfamily member 10 [K04721]
  121935055: tumor necrosis factor receptor superfamily member 10A/B [K04722]
  IL1RAP (121925723): interleukin 1 receptor accessory protein [K04723]
  CSF2RB (121930315): cytokine receptor common subunit beta isoform X1 [K04738]
  121919133: C-X-C chemokine receptor type 1-like [K05050]
  IL6R (121915860): interleukin 6 receptor [K05055]
  IL11RA (121921787): interleukin 11 receptor alpha [K05056]
  121922770: oncostatin M receptor [K05057]
  LIFR (121922744): leukemia inhibitory factor receptor [K05058]
  CNTFR (121921173): ciliary neurotrophic factor receptor [K05059]
  IL6ST (121920678): interleukin 6 signal transducer [K05060]
  121936948: interleukin 6 signal transducer [K05060]
  CSF3R (121915885): granulocyte colony-stimulating factor receptor [K05061]
  LEPR (121927510): leptin receptor [K05062]
  IL12RB1 (121917660): interleukin 12 receptor beta-1 [K05063]
  IL12RB2 (121929299): interleukin 12 receptor beta-2 [K05064]
  IL23R (121929443): interleukin 12 receptor beta-2 [K05064]
  121925608: granulocyte-macrophage colony-stimulating factor receptor alpha [K05066]
  121931967: interleukin-2 receptor subunit alpha-like [K05068]
  IL2RB (121930375): interleukin-2 receptor subunit beta isoform X1 [K05069]
  IL2RG (121937400): cytokine receptor common subunit gamma isoform X1 [K05070]
  IL4R (121937531): interleukin 4 receptor [K05071]
  IL7R (121924097): interleukin-7 receptor subunit alpha [K05072]
  121937533: interleukin 9 receptor [K05073]
  IL15RA (121930427): interleukin 15 receptor alpha [K05074]
  121918026: interleukin 21 receptor [K05075]
  IL21R (121937532): interleukin 21 receptor [K05075]
  IL13RA1 (121936651): interleukin 13 receptor alpha-1 [K05076]
  CRLF2 (121926967): thymic stromal-derived lymphopoietin receptor [K05078]
  EPOR (121923418): erythropoietin receptor [K05079]
  GHR (121920271): growth hormone receptor [K05080]
  121918675: prolactin receptor [K05081]
  PRLR (121922292): prolactin receptor [K05081]
  MPL (121929829): thrombopoietin receptor [K05082]
  CSF1R (121924056): macrophage colony-stimulating factor 1 receptor [K05090; EC 2.7.10.1]
  IFNAR1 (121925451): interferon alpha/beta receptor 1 isoform X1 [K05130]
  IFNAR2 (121925518): interferon alpha/beta receptor 2 isoform X1 [K05131]
  121919247: interferon gamma receptor 1 [K05132]
  IFNGR2 (121926273): interferon gamma receptor 2 [K05133]
  IL10RA (121932614): interleukin 10 receptor alpha [K05134]
  IL10RB (121927103): interleukin 10 receptor beta [K05135]
  IL20RB (121915817): interleukin 20 receptor beta [K05137]
  IL22RA1 (121915212): interleukin 22 receptor alpha 1 [K05138]
  IFNLR1 (121915213): interferon lambda receptor 1 [K05140]
  121936976: tumor necrosis factor receptor superfamily member 1B-like [K05141]
  121936394: tumor necrosis factor receptor superfamily member 4-like [K05142]
  TNFRSF8 (121936374): tumor necrosis factor receptor superfamily member 8 [K05145]
  TNFRSF9 (121936361): tumor necrosis factor receptor superfamily member 9 [K05146]
  TNFRSF11A (121927966): tumor necrosis factor receptor superfamily member 11A [K05147]
  TNFRSF11B (121927754): tumor necrosis factor receptor superfamily member 11B [K05148]
  TNFRSF12A (121932775): tumor necrosis factor receptor superfamily member 12A [K05149]
  TNFRSF13B (121914223): tumor necrosis factor receptor superfamily member 13B [K05150]
  121930847: tumor necrosis factor receptor superfamily member 13C [K05151]
  TNFRSF14 (121936472): tumor necrosis factor receptor superfamily member 14 [K05152]
  TNFRSF18 (121936395): tumor necrosis factor receptor superfamily member 18 [K05154]
  TNFRSF19 (121926686): tumor necrosis factor receptor superfamily member 19 [K05155]
  RELT (121924839): tumor necrosis factor receptor superfamily member 19-like [K05156]
  TNFRSF21 (121919313): tumor necrosis factor receptor superfamily member 21 [K05157]
  TNFRSF25 (121936100): tumor necrosis factor receptor superfamily member 25 [K05160]
  EDAR (121926947): tumor necrosis factor receptor superfamily member EDAR [K05162]
  EDA2R (121937308): tumor necrosis factor receptor superfamily member 27 [K05163]
  IL17RA (121931868): interleukin 17 receptor A [K05164]
  IL17RB (121920335): interleukin 17 receptor B [K05165]
  IL17RC (121921209): interleukin 17 receptor C [K05166]
  IL17RE (121920309): interleukin 17 receptor E [K05168]
  IL33R (121925835): interleukin 1 receptor-like 1 [K05171]
  IL18R1 (121927368): interleukin 18 receptor 1 [K05173]
  IL18RAP (121926691): interleukin 18 receptor accessory protein [K05174]
  IL6 (121935009): interleukin-6 isoform X1 [K05405]
  121920523: interferon alpha-13-like [K05414]
  121920524: interferon alpha-13-like [K05414]
  121920526: interferon beta-like [K05414]
  121920528: interferon beta-like [K05414]
  121920529: interferon alpha-11-like [K05414]
  121923586: interferon beta-like [K05414]
  121924215: interferon beta-like [K05414]
  IL11 (121934722): interleukin 11 [K05417]
  121936710: oncostatin M [K05418]
  LIF (121937203): leukemia inhibitory factor [K05419]
  CNTF (121914669): ciliary neurotrophic factor [K05420]
  CLCF1 (121919773): cardiotrophin-like cytokine factor 1 [K05421]
  121935230: granulocyte colony-stimulating factor [K05423]
  LEP (121930392): leptin [K05424]
  121920449: interleukin 23 subunit alpha [K05426]
  IL15 (121932060): interleukin 15 [K05433]
  121933283: erythropoietin-like isoform X1 [K05437]
  121933948: uncharacterized protein LOC121933948 [K05437]
  121933638: growth hormone [K05438]
  PRL (121929103): prolactin [K05439]
  IL10 (121927618): interleukin-10 [K05443]
  IL22 (121930959): interleukin 22 [K05445]
  CSF1 (121929264): macrophage colony-stimulating factor 1 [K05453]
  121927996: tumor necrosis factor ligand superfamily member 4 [K05469]
  TNFSF11 (121926338): tumor necrosis factor ligand superfamily member 11 [K05473]
  121933940: tumor necrosis factor ligand superfamily member 12 [K05474]
  TNFSF14 (121922926): tumor necrosis factor ligand superfamily member 14 [K05477]
  TNFSF15 (121936451): tumor necrosis factor ligand superfamily member 15 [K05478]
  EDA (121937163): ectodysplasin-A [K05480]
  121934420: interleukin-18-like [K05482]
  121932636: interleukin 36 receptor antagonist protein [K05483]
  121932669: interleukin 36 gamma [K05487]
  IL17B (121923625): interleukin 17B [K05490]
  IL17C (121914399): interleukin 17C [K05491]
  IL17D (121925763): interleukin 17D [K05492]
  121925635: interleukin 17F [K05494]
  BMP3 (121931867): bone morphogenetic protein 3 [K05496]
  MSTN (121923629): growth differentiation factor 8 [K05497]
  BMP15 (121937185): bone morphogenetic protein 15 [K05498]
  INHA (121918918): inhibin, alpha [K05500]
  GDF2 (121926215): growth differentiation factor 2 [K05503]
  121926530: C motif chemokine [K05507]
  CX3CL1 (121914592): fractalkine isoform X1 [K05508]
  121923364: C-C motif chemokine 19 [K05512]
  CCL28 (121920687): C-C motif chemokine 28 [K05513]
  121920593: T-cell surface glycoprotein CD4 [K06454]
  THPO (121926502): thrombopoietin [K06854]
  121930577: growth-regulated alpha protein-like [K10030]
  121932474: interleukin-8-like [K10030]
  121934343: interleukin-8-like [K10030]
  CXCL12 (121926629): C-X-C motif chemokine 12 [K10031]
  121931533: C-X-C motif chemokine 13 [K10032]
  CXCL14 (121924087): C-X-C motif chemokine 14 [K10033]
  121916773: C-C motif chemokine 5-like [K12499]
  121916905: C-C motif chemokine 5-like [K12499]
  121930664: C-X-C motif chemokine 11 [K12672]
  121916772: C-C motif chemokine 4-like [K12964]
  121917546: transforming growth factor beta-1 [K13375]
  121917598: transforming growth factor beta-1 [K13375]
  121915414: transforming growth factor beta-2 [K13376]
  TGFB2 (121916287): transforming growth factor beta-2 proprotein isoform X1 [K13376]
  TGFB3 (121919394): transforming growth factor beta-3 proprotein [K13377]
  ACVR1B (121922394): activin receptor type-1B [K13567; EC 2.7.11.30]
  ACVR1C (121928505): activin receptor type-1C isoform X1 [K13568; EC 2.7.11.30]
  BMPR1B (121930750): bone morphogenetic protein receptor type-1B [K13578; EC 2.7.11.30]
  ACVRL1 (121923730): serine/threonine-protein kinase receptor R3 [K13594; EC 2.7.11.30]
  ACVR2B (121934211): activin receptor type-2B isoform X1 [K13596; EC 2.7.11.30]
  CCL20 (121926621): C-C motif chemokine 20 [K14625]
  BMP6 (121929276): bone morphogenetic protein 6 [K16620]
  BMP7 (121927852): bone morphogenetic protein 7 isoform X1 [K16621]
  121915301: bone morphogenetic protein 8 [K16622]
  IL27RA (121924336): interleukin 27 receptor alpha [K19598]
  GDF6 (121929509): growth/differentiation factor 6 [K20012]
  GDF7 (121925479): growth/differentiation factor 7 [K20013]
  121914694: C-C motif chemokine 14 [K21092]
  121917554: bone morphogenetic protein 2 [K21283]
  121917608: bone morphogenetic protein 2 [K21283]
  BMP2 (121919380): bone morphogenetic protein 2 isoform X1 [K21283]
  121936500: bone morphogenetic protein 2 [K21283]
  IL16 (121934128): interleukin 16 [K22628]
  121933787: interleukin 27 subunit alpha [K22629]
  IL31RA (121923390): interleukin 31 receptor subunit alpha [K22630]
  121915561: interferon lambda 2/3 [K22669]
  BMP10 (121934193): bone morphogenetic protein 10 [K22670]
  GDF9 (121922093): growth differentiation factor 9 [K22673]
  GDF11 (121923485): growth differentiation factor 11 [K22679]
  INHBB (121926046): inhibin beta B chain [K22687]
  INHBE (121921547): inhibin beta E chain [K22689]
  EBI3 (121936695): interleukin 27 subunit beta [K24476]
  121936952: interleukin 27 subunit beta [K24476]
  RELL2 (121928854): RELT-like protein [K26541]
  RELL1 (121930683): RELT-like protein [K26541]
